Basal transcription factors - Anopheles funestus (African malaria mosquito)
KEGG pathway afun03022
Organism: Anopheles funestus (African malaria mosquito) (Eukaryotes > Animals > Insects > Diptera)
The steps and any description are KEGG's general ones. This genome's genes are matched to them by orthology.
Class: Genetic Information Processing > Transcription

Genes:
TfIIA-L (125764722): transcription initiation factor IIA subunit 1 [K03122]
TfIIA-S (125760835): transcription initiation factor IIA subunit 2 [K03123]
125766605: transcription initiation factor IIB-like isoform X1 [K03124]
125766609: transcription initiation factor IIB [K03124]
125765675: TBP-related factor [K03120]
Tbp (125770761): uncharacterized protein LOC125770761 [K03120]
Taf1 (125765260): transcription initiation factor TFIID subunit 1 isoform X1 [K03125; EC 2.3.1.48, 2.7.11.1]
Taf2 (125772229): transcription initiation factor TFIID subunit 2 [K03128]
Taf7 (125769638): transcription initiation factor TFIID subunit 7 [K03132]
125770239: transcription initiation factor TFIID subunit 8-like [K14649]
125763764: transcription initiation factor TFIID subunit 10-like [K03134]
wda (125762909): uncharacterized protein LOC125762909 [K03130]
Taf5 (125770782): transcription initiation factor TFIID subunit 5 [K03130]
125768562: transcription initiation factor TFIID subunit 4-like isoform X1 [K03129]
Taf12 (125763295): transcription initiation factor TFIID subunit 12 [K03126]
Taf6 (125766076): transcription initiation factor TFIID subunit 6 isoform X1 [K03131]
Taf9 (125765528): transcription initiation factor TFIID subunit 9 [K03133]
Taf11 (125772293): transcription initiation factor TFIID subunit 11 [K03135]
Taf13 (125765716): transcription initiation factor TFIID subunit 13 [K03127]
TfIIEalpha (125772057): general transcription factor IIE subunit 1 [K03136]
TfIIEbeta (125769226): general transcription factor IIE subunit 2 [K03137]
TfIIFalpha (125764318): general transcription factor IIF subunit 1 [K03138]
TfIIFbeta (125770327): general transcription factor IIF subunit 2 [K03139; EC 5.6.2.-]
Tfb1 (125766882): general transcription factor IIH subunit 1 [K03141]
Ssl1 (125767226): general transcription factor IIH subunit 2 [K03142]
Tfb4 (125764415): general transcription factor IIH subunit 3 [K03143]
mrn (125770896): general transcription factor IIH subunit 4 [K03144]
hay (125772318): general transcription and DNA repair factor IIH helicase subunit XPB [K10843; EC 5.6.2.4]
Xpd (125761335): general transcription and DNA repair factor IIH helicase subunit XPD [K10844; EC 5.6.2.3]
Tfb5 (125763621): general transcription factor IIH subunit 5 [K10845]
Cdk7 (125761062): cyclin-dependent kinase 7 [K02202; EC 2.7.11.22, 2.7.11.23]
Mat1 (125764531): CDK-activating kinase assembly factor MAT1 [K10842]
CycH (125763961): cyclin-H [K06634]
